L-histidine biosynthesis in Colletotrichum sublineola

Class: Amino-acid biosynthesis. Proteins placed by automatic annotation (unreviewed entries).

Sub-pathway: L-histidine from 5-phospho-alpha-D-ribose 1-diphosphate
Step 1 of 9: ATP phosphoribosyltransferase (EC 2.4.2.17). Genes: CSUB01_07337 (A0A066XIF1)
  1-(5-phospho-beta-D-ribosyl)-ATP + diphosphate = 5-phospho-alpha-D-ribose 1-diphosphate + ATP [RHEA:18473]
Step 3 of 9: phosphoribosyl-AMP cyclohydrolase (EC 3.5.4.19); phosphoribosyl-ATP diphosphatase (EC 3.6.1.31); histidinol dehydrogenase (EC 1.1.1.23). Genes: CSUB01_06792 (A0A066XQR6)
  1-(5-phospho-beta-D-ribosyl)-5'-AMP + H2O = 1-(5-phospho-beta-D-ribosyl)-5-[(5-phospho-beta-D-ribosylamino)methylideneamino]imidazole-4-carboxamide [RHEA:20049]
  1-(5-phospho-beta-D-ribosyl)-ATP + H2O = 1-(5-phospho-beta-D-ribosyl)-5'-AMP + diphosphate + H(+) [RHEA:22828]
  L-histidinol + 2 NAD(+) + H2O = L-histidine + 2 NADH + 3 H(+) [RHEA:20641]
Step 4 of 9: 1-(5-phosphoribosyl)-5-[(5-phosphoribosylamino)methylideneamino]imidazole-4-carboxamide isomerase (EC 5.3.1.16). Genes: CSUB01_05779 (A0A066XCL0)
  1-(5-phospho-beta-D-ribosyl)-5-[(5-phospho-beta-D-ribosylamino)methylideneamino]imidazole-4-carboxamide = 5-[(5-phospho-1-deoxy-D-ribulos-1-ylimino)methylamino]-1-(5-phospho-beta-D-ribosyl)imidazole-4-carboxamide [RHEA:15469]
Step 5 of 9: imidazole glycerol-phosphate synthase (EC 4.3.2.10); glutaminase (EC 3.5.1.2). Genes: CSUB01_03238 (A0A066X2E4)
  5-[(5-phospho-1-deoxy-D-ribulos-1-ylimino)methylamino]-1-(5-phospho-beta-D-ribosyl)imidazole-4-carboxamide + L-glutamine = D-erythro-1-(imidazol-4-yl)glycerol 3-phosphate + 5-amino-1-(5-phospho-beta-D-ribosyl)imidazole-4-carboxamide + L-glutamate + H(+) [RHEA:24793]
  L-glutamine + H2O = L-glutamate + NH4(+) [RHEA:15889]
Step 6 of 9: imidazoleglycerol-phosphate dehydratase (EC 4.2.1.19). Genes: CSUB01_00143 (A0A066X5W9)
  D-erythro-1-(imidazol-4-yl)glycerol 3-phosphate = 3-(imidazol-4-yl)-2-oxopropyl phosphate + H2O [RHEA:11040]
Step 8 of 9: histidinol-phosphatase (EC 3.1.3.15). Genes: CSUB01_00215 (A0A066XV42)
  L-histidinol phosphate + H2O = L-histidinol + phosphate [RHEA:14465]
